One subsystem of Path2Models BMID000000140659, a genome-scale metabolic model of Ruegeria sp. (strain TM1040): 24 reactions and 32 genes.
The model assigns no subsystems; reactions are grouped by the KEGG pathway of their KEGG reaction, so a group may be only a fragment of its pathway. Arrows are two-way because the pipeline did not curate directions.

1. R03898, EC 4.2.1.35
   H2O + citraconate(2-) <-> D-erythro-3-methylmalate(2-)  (intracellular)
   Genes: TM1040_2508 or TM1040_2509

2. (2R,3S)-3-methylmalate:NAD+ oxidoreductase, EC 1.1.1.85, 1.1.1.n5
   NADH(2-) + CO(2) + 2-oxobutanoate <-> D-erythro-3-methylmalate(2-) + NAD(+)  (intracellular)
   Genes: TM1040_3762

3. L-leucine:NAD+ oxidoreductase (deaminating), EC 1.4.1.9
   H(+) + NADH(2-) + NH4(+) + 4-methyl-2-oxopentanoate <-> L-leucine zwitterion + H2O + NAD(+)  (intracellular)
   Genes: TM1040_2779 or TM1040_2926 or TM1040_3729

4. L-Leucine:2-oxoglutarate aminotransferase, EC 2.6.1.42, 2.6.1.6, 2.6.1.67
   4-methyl-2-oxopentanoate + L-glutamate <-> L-leucine zwitterion + 2-oxoglutarate  (intracellular)
   Genes: TM1040_2926 or TM1040_3729 or TM1040_2779 or MetaCyc_GHCT_2977_MONOMER

5. L-Valine:2-oxoglutarate aminotransferase, EC 2.6.1.42, 2.6.1.6
   3-methyl-2-oxobutanoate + L-glutamate <-> L-valine zwitterion + 2-oxoglutarate  (intracellular)
   Genes: TM1040_2926 or TM1040_3729 or TM1040_2779 or MetaCyc_GHCT_2977_MONOMER

6. L-Isoleucine:2-oxoglutarate aminotransferase, EC 2.6.1.42, 2.6.1.67
   2-oxoglutarate + L-isoleucine zwitterion <-> (S)-3-methyl-2-oxovalerate + L-glutamate  (intracellular)
   Genes: TM1040_2926 or TM1040_3729 or TM1040_2779 or MetaCyc_GHCT_2977_MONOMER

7. (R)-2,3-Dihydroxy-3-methylpentanoate hydro-lyase, EC 4.2.1.9
   H2O + (S)-3-methyl-2-oxovalerate <-> (2R,3R)-2,3-dihydroxy-3-methylpentanoate  (intracellular)
   Genes: TM1040_2486 or TM1040_3487 or MetaCyc_GHCT_2530_MONOMER or MetaCyc_GHCT_3554_MONOMER

8. (R)-2,3-Dihydroxy-3-methylpentanoate:NADP+ oxidoreductase (isomerizing), EC 1.1.1.86
   H(+) + (R)-3-hydroxy-3-methyl-2-oxopentanoate + NADPH <-> (2R,3R)-2,3-dihydroxy-3-methylpentanoate + NADP(+)  (intracellular)
   Genes: TM1040_2303

9. (R)-2,3-Dihydroxy-3-methylbutanoate:NADP+ oxidoreductase (isomerizing), EC 1.1.1.86
   H(+) + 3-hydroxy-3-methyl-2-oxobutanoate + NADPH <-> NADP(+) + 2,3-dihydroxy-3-methylbutanoate  (intracellular)
   Genes: TM1040_2303

10. 2,3-Dihydroxy-3-methylbutanoate hydro-lyase, EC 4.2.1.9
   2,3-dihydroxy-3-methylbutanoate <-> H2O + 3-methyl-2-oxobutanoate  (intracellular)
   Genes: TM1040_2486 or TM1040_3487 or MetaCyc_GHCT_2530_MONOMER or MetaCyc_GHCT_3554_MONOMER

11. acetyl-CoA:3-methyl-2-oxobutanoate C-acetyltransferase (thioester-hydrolysing, carboxymethyl-forming), EC 2.3.3.13, 4.1.3.12
   H2O + acetyl-CoA(4-) + 3-methyl-2-oxobutanoate <-> H(+) + CoA + (2S)-2-isopropylmalate(2-)  (intracellular)
   Genes: TM1040_1154 or TM1040_2282 or MetaCyc_GHCT_1173_MONOMER or MetaCyc_GHCT_2322_MONOMER

12. 2-Isopropylmalate hydro-lyase, EC 4.2.1.33
   (2S)-2-isopropylmalate(2-) <-> 2-isopropylmaleate(2-) + H2O  (intracellular)
   Genes: TM1040_2508 or TM1040_2509 or MetaCyc_GHCT_2553_MONOMER or MetaCyc_GHCT_2554_MONOMER

13. 3-Isopropylmalate hydro-lyase, EC 4.2.1.33
   (2R,3S)-3-isopropylmalate(2-) <-> 2-isopropylmaleate(2-) + H2O  (intracellular)
   Genes: TM1040_2508 or TM1040_2509 or MetaCyc_GHCT_2553_MONOMER or MetaCyc_GHCT_2554_MONOMER

14. L-Valine:NAD+ oxidoreductase(deaminating), EC 1.4.1.23, 1.4.1.9
   H(+) + NADH(2-) + NH4(+) + 3-methyl-2-oxobutanoate <-> L-valine zwitterion + H2O + NAD(+)  (intracellular)
   Genes: TM1040_2779 or TM1040_2926 or TM1040_3729

15. 3-Isopropylmalate:NAD+ oxidoreductase, EC 1.1.1.85
   H(+) + NADH(2-) + (2S)-2-isopropyl-3-oxosuccinate(2-) <-> NAD(+) + (2R,3S)-3-isopropylmalate(2-)  (intracellular)
   Genes: TM1040_3762 or MetaCyc_GHCT_3836_MONOMER

16. L-Isoleucine:NAD+ oxidoreductase(deaminating), EC 1.4.1.9
   H2O + L-isoleucine zwitterion + NAD(+) <-> H(+) + NADH(2-) + NH4(+) + (S)-3-methyl-2-oxovalerate  (intracellular)
   Genes: TM1040_2779 or TM1040_2926 or TM1040_3729

17. L-threonine ammonia-lyase (2-oxobutanoate-forming), EC 4.3.1.19
   NH4(+) + 2-oxobutanoate <-> L-threonine zwitterion  (intracellular)
   Genes: TM1040_2885 or TM1040_3011 or TM1040_3568 or MetaCyc_GHCT_2936_MONOMER or MetaCyc_GHCT_3062_MONOMER

18. L-Valine:pyruvate aminotransferase, EC 2.6.1.66
   3-methyl-2-oxobutanoate + L-alanine zwitterion <-> L-valine zwitterion + pyruvate  (intracellular)
   Genes: TM1040_2779 or TM1040_2926 or TM1040_3729

19. pyruvate:2-oxobutanoate acetaldehydetransferase (decarboxylating), EC 2.2.1.6, 4.1.3.18
   H(+) + 2-oxobutanoate + pyruvate <-> (S)-2-hydroxy-2-ethyl-3-oxobutanoate + CO(2)  (intracellular)
   Genes: TM1040_0874 or TM1040_0875 or TM1040_1530 or TM1040_1932 or TM1040_3213 or MetaCyc_GHCT_890_MONOMER or MetaCyc_GHCT_891_MONOMER or MetaCyc_GHCT_1964_MONOMER

20. (S)-2-Aceto-2-hydroxybutanoate:NADP+ oxidoreductase (isomerizing), EC 1.1.1.86, 5.4.99.3
   (S)-2-hydroxy-2-ethyl-3-oxobutanoate <-> (R)-3-hydroxy-3-methyl-2-oxopentanoate  (intracellular)
   Genes: TM1040_2303

21. pyruvate:pyruvate acetaldehydetransferase (decarboxylating), EC 2.2.1.6, 4.1.3.18
   H(+) + 2 pyruvate <-> CO(2) + 2-acetyllactate  (intracellular)
   Genes: TM1040_0874 or TM1040_0875 or TM1040_1530 or TM1040_1932 or TM1040_3213 or MetaCyc_GHCT_890_MONOMER or MetaCyc_GHCT_891_MONOMER or MetaCyc_GHCT_1964_MONOMER

22. 2-Acetolactate methylmutase, EC 1.1.1.86, 5.4.99.3
   3-hydroxy-3-methyl-2-oxobutanoate <-> 2-acetyllactate  (intracellular)
   Genes: TM1040_2303

23. R01652, EC 1.1.1.85
   H(+) + (2S)-2-isopropyl-3-oxosuccinate(2-) <-> CO(2) + 4-methyl-2-oxopentanoate  (intracellular)
   Genes: TM1040_3762

24. (R)-2-Methylmalate hydro-lyase, EC 4.2.1.35
   H2O + citraconate(2-) <-> D-citramalate(2-)  (intracellular)
   Genes: TM1040_2508 or TM1040_2509

Subsystem: Valine, leucine and isoleucine biosynthesis